Organism: Physcomitrium patens
Source: MapMan bin assignment (PLAZA 5.0)

Genes assigned to this bin (2):
- LOC112282264 (protein LYK5)
- LOC112285043 (protein LYK5)

MapMan bin: External stimuli response > symbiont > symbiosis signalling pathway > LysM receptor kinase (NFR1/LYK3)
Identifier: 26.10.1.1
Parent bin: External stimuli response > symbiont > symbiosis signalling pathway
